Pathway: Inositol phosphate metabolism - Sinomonas puerhi
KEGG pathway spue00562
Organism: Sinomonas puerhi (Prokaryotes > Bacteria > Actinomycetota > Sinomonas)
Derived from the reference map by orthology, which does not show that the pathway is active here.
Class: Metabolism > Carbohydrate metabolism

Reactions:
* 1D-myo-Inositol 3-phosphate => myo-Inositol. 1D-myo-Inositol 3-phosphate + H2O <=> myo-Inositol + Orthophosphate (R01187, EC 3.1.3.25). Catalysed by myo-inositol-1(or 4)-monophosphatase: AB5L97_04565, AB5L97_06820.
* 1-Phosphatidyl-D-myo-inositol => Inositol 1-phosphate. 1-Phosphatidyl-D-myo-inositol + H2O <=> Inositol 1-phosphate + 1,2-Diacyl-sn-glycerol (R03332, EC 3.1.4.3). Catalysed by phospholipase C: AB5L97_04535.
* Inositol 1-phosphate => myo-Inositol. Inositol 1-phosphate + H2O <=> myo-Inositol + Orthophosphate (R01185, EC 3.1.3.25). Catalysed by myo-inositol-1(or 4)-monophosphatase: AB5L97_04565, AB5L97_06820.
* 1D-myo-Inositol 3-phosphate => 1-Phosphatidyl-1D-myo-inositol 3-phosphate. 1D-myo-Inositol 3-phosphate + CDP-diacylglycerol <=> 1-Phosphatidyl-1D-myo-inositol 3-phosphate + CMP (R13328, EC 2.7.8.-). Catalysed by phosphatidylinositol phosphate synthase: pgsA (AB5L97_10225).
* myo-Inositol 4-phosphate => myo-Inositol. myo-Inositol 4-phosphate + H2O <=> myo-Inositol + Orthophosphate (R01186, EC 3.1.3.25). Catalysed by myo-inositol-1(or 4)-monophosphatase: AB5L97_04565, AB5L97_06820.
* D-Glucose 6-phosphate <=> 1D-myo-Inositol 3-phosphate (R07324, EC 5.5.1.4). Catalysed by myo-inositol-1-phosphate synthase: AB5L97_13335.
